AGORA2 Actinomyces israelii DSM 43320: NAD metabolism
Organism: Actinomyces israelii DSM 43320
13 reactions and 10 genes.

1. NAD Kinase, EC 2.7.1.23
   ATP + NAD+ -> ADP + H+ + NADP+  (cytosol)
   Genes: O145_RS02630
   Rhea 18632; KEGG R00104; MetaNetX MNXR101882

2. NAD kinase (dTTP), EC 2.7.1.23
   dTTP + NAD+ -> dTDP + H+ + NADP+  (cytosol)
   Genes: O145_RS02630
   MetaNetX MNXR94325

3. Purine-Nucleoside Phosphorylase, EC 2.4.2.-, 2.4.2.1
   phosphate + N-Ribosylnicotinamide <-> H+ + Nicotinamide + alpha-D-Ribose 1-phosphate  (cytosol)
   Genes: O145_RS12845 or O145_RS00815
   KEGG R02294; MetaNetX MNXR103048

4. nicotinamidase, EC 3.5.1.19
   H2O + Nicotinamide -> Nicotinate + Ammonium  (cytosol)
   Genes: O145_RS15020
   MetaNetX MNXR83458

5. NAPRTase, EC 2.4.2.11
   H+ + Nicotinate + 5-Phospho-alpha-D-ribose 1-diphosphate -> Nicotinate D-ribonucleotide + Diphosphate  (cytosol)
   Genes: O145_RS15480
   MetaNetX MNXR101910

6. Nicotinate-Nucleotide Adenylyltransferase, EC 2.7.7.1, 2.7.7.18
   ATP + H+ + Nicotinate D-ribonucleotide -> Deamino-NAD+ + Diphosphate  (cytosol)
   Genes: O145_RS00870
   Rhea 22863; KEGG R03005; MetaNetX MNXR101978

7. NAD synthase (nh3), EC 6.3.1.5, 6.3.5.1
   ATP + Deamino-NAD+ + Ammonium -> AMP + H+ + NAD+ + Diphosphate  (cytosol)
   Genes: O145_RS05790
   Rhea 21191; KEGG R00189; MetaNetX MNXR101897

8. NAD Synthase (Glutamine-Hydrolysing), EC 6.3.5.1
   ATP + Deamino-NAD+ + L-glutamine + H2O -> AMP + L-glutamate + H+ + NAD+ + Diphosphate  (cytosol)
   Genes: O145_RS05790
   Rhea 24387; KEGG R00257; MetaNetX MNXR97678

9. Nicotinate-nucleotide dimethylbenzimidazole phosphoribosyltransferase, EC 2.4.2.21
   5,6-Dimethylbenzimidazole + Nicotinate D-ribonucleotide -> N1-(5-Phospho-alpha-D-ribosyl)-5,6-dimethylbenzimidazole + H+ + Nicotinate  (cytosol)
   MetaNetX MNXR3837

10. nucleotide phosphatase, EC 2.4.2.1
   H+ + Nicotinate + alpha-D-Ribose 1-phosphate <-> Nicotinate D-ribonucleoside + phosphate  (cytosol)
   Genes: O145_RS12845 or O145_RS00815
   MetaNetX MNXR3856

11. Nicotinate D-Ribonucleotide Phosphohydrolase, EC 3.1.3.-, 3.1.3.5
   H2O + Nicotinate D-ribonucleotide -> Nicotinate D-ribonucleoside + phosphate  (cytosol)
   Genes: O145_RS03585
   Rhea 30938; KEGG R03346; MetaNetX MNXR102027

12. NAD(P) transhydrogenase (B-specific), EC 1.6.1.1
   NAD+ + NADPH <-> NADH + NADP+  (cytosol)
   Genes: O145_RS01320 or O145_RS01315
   MetaNetX MNXR3771

13. NAD(P) transhydrogenase, EC 1.6.1.1
   2 H+ [extracellular space] + NADH [cytosol] + NADP+ [cytosol] -> 2 H+ [cytosol] + NAD+ [cytosol] + NADPH [cytosol]
   Genes: O145_RS01320 and O145_RS01315
   MetaNetX MNXR5035